Pathway: Arginine biosynthesis - Thiocapsa sp. M50B4
KEGG pathway thim00220
Organism: Thiocapsa sp. M50B4 (Prokaryotes > Bacteria > other Gammaproteobacteria > Thiocapsa)
The steps and any description are KEGG's general ones. This genome's genes are matched to them by orthology.
Class: Metabolism > Amino acid metabolism

Ornithine biosynthesis, glutamate => ornithine (module M00028, complete in this genome):
(1) L-Glutamate => N-Acetyl-L-glutamate. Acetyl-CoA + L-Glutamate <=> CoA + N-Acetyl-L-glutamate (R00259, EC 2.3.1.1). Catalysed by glutamate N-acetyltransferase / amino-acid N-acetyltransferase: argJ (KFB96_13645); amino-acid N-acetyltransferase: argA (KFB96_12710).
(2) N-Acetyl-L-glutamate => N-Acetyl-L-glutamate 5-phosphate. ATP + N-Acetyl-L-glutamate <=> ADP + N-Acetyl-L-glutamate 5-phosphate (R02649, EC 2.7.2.8). Catalysed by acetylglutamate kinase: argB (KFB96_17925).
(3) N-Acetyl-L-glutamate 5-phosphate => N-Acetyl-L-glutamate 5-semialdehyde. N-Acetyl-L-glutamate 5-semialdehyde + Orthophosphate + NADP+ <=> N-Acetyl-L-glutamate 5-phosphate + NADPH + H+ (R03443, EC 1.2.1.38). Catalysed by N-acetyl-gamma-glutamyl-phosphate reductase: KFB96_20030.
(4) N-Acetyl-L-glutamate 5-semialdehyde => N-Acetylornithine. N-Acetylornithine + 2-Oxoglutarate <=> N-Acetyl-L-glutamate 5-semialdehyde + L-Glutamate (R02283, EC 2.6.1.11). Catalysed by acetylornithine/N-succinyldiaminopimelate aminotransferase: KFB96_15105.
(5) N-Acetylornithine => L-Ornithine. N-Acetylornithine + H2O <=> Acetate + L-Ornithine (R00669, EC 3.5.1.16). Catalysed by acetylornithine deacetylase: argE (KFB96_14325). Alternatively: N-Acetylornithine + L-Glutamate <=> L-Ornithine + N-Acetyl-L-glutamate (R02282, EC 2.3.1.35). Catalysed by glutamate N-acetyltransferase / amino-acid N-acetyltransferase: argJ.

Arginine biosynthesis, ornithine => arginine (module M00844, complete in this genome):
(1) Carbamoyl phosphate + L-Ornithine => L-Citrulline. Carbamoyl phosphate + L-Ornithine <=> Orthophosphate + L-Citrulline (R01398, EC 2.1.3.3). Catalysed by ornithine carbamoyltransferase: argF (KFB96_15100).
(2) L-Citrulline + L-Aspartate => N-(L-Arginino)succinate. ATP + L-Citrulline + L-Aspartate <=> AMP + Diphosphate + N-(L-Arginino)succinate (R01954, EC 6.3.4.5). Catalysed by argininosuccinate synthase: KFB96_11925.
(3) N-(L-Arginino)succinate => L-Arginine + Fumarate. N-(L-Arginino)succinate <=> Fumarate + L-Arginine (R01086, EC 4.3.2.1). Catalysed by argininosuccinate lyase: argH (KFB96_14375).

Ornithine-ammonia cycle (module M00978, partly present):
(1) Ammonia => L-Glutamine. ATP + L-Glutamate + Ammonia <=> ADP + Orthophosphate + L-Glutamine (R00253, EC 6.3.1.2). Catalysed by glutamine synthetase: glnA (KFB96_16835).
(2) L-Glutamine => Carbamoyl phosphate. 2 ATP + L-Glutamine + HCO3- + H2O <=> 2 ADP + Orthophosphate + L-Glutamate + Carbamoyl phosphate (R00575, EC 6.3.5.5). Catalysed by carbamoyl-phosphate synthase large subunit: carB (KFB96_12845); carbamoyl-phosphate synthase small subunit: carA (KFB96_12850).
(3) Carbamoyl phosphate => L-Citrulline. Reaction R01398 (argF), as in step 1 of module M00844.
(4) L-Citrulline => N-(L-Arginino)succinate. Reaction R01954 (KFB96_11925), as in step 2 of module M00844.
(5) N-(L-Arginino)succinate => L-Arginine. Reaction R01086 (argH), as in step 3 of module M00844.
(6) L-Arginine => CO2 + Ammonia. Reaction R13308. No gene is listed for this step.

Further reactions:
* N-Acetyl-L-citrulline => L-Citrulline. N-Acetyl-L-citrulline + H2O <=> Acetate + L-Citrulline (R09107, EC 3.5.1.16). Catalysed by acetylornithine deacetylase: argE.
* L-Glutamate <=> Ammonia. L-Glutamate + NADP+ + H2O <=> 2-Oxoglutarate + Ammonia + NADPH + H+ (R00248, EC 1.4.1.4). Catalysed by glutamate dehydrogenase (NADP+): gdhA (KFB96_10840).
* L-Arginine <=> L-Citrulline. L-Arginine + H2O <=> L-Citrulline + Ammonia (R00552, EC 3.5.3.6). Catalysed by arginine deiminase: arcA (KFB96_15960).
* L-Glutamine => Ammonia. L-Glutamine + H2O <=> L-Glutamate + Ammonia (R00256, EC 3.5.1.2, 6.3.5.5). Catalysed by glutaminase: glsA (KFB96_08555); carbamoyl-phosphate synthase large subunit: carB; carbamoyl-phosphate synthase small subunit: carA.
* Urea => Ammonia + HCO3-. Urea + 2 H2O <=> HCO3- + 2 Ammonia (R13420, EC 3.5.1.5). Catalysed by urease subunit alpha: ureC (KFB96_15275); urease subunit beta: KFB96_15280; urease subunit gamma: ureA (KFB96_15285).
* 2-Oxoglutarate => L-Glutamate. L-Aspartate + 2-Oxoglutarate <=> Oxaloacetate + L-Glutamate (R00355, EC 2.6.1.1). Catalysed by aspartate aminotransferase: KFB96_14850.

Modules complete in this genome:
* Ornithine biosynthesis, glutamate => ornithine (M00028)
* Arginine biosynthesis, ornithine => arginine (M00844)
